A KEGG organism pathway
Organism: Paraburkholderia acidiphila (Prokaryotes > Bacteria > Betaproteobacteria > Paraburkholderia)
Derived from the reference map by orthology, which does not show that the pathway is active here.

[Reaction sequence 1]
1. Acetyl-CoA + Oxaloacetate <=> Citrate. Citrate + CoA <=> Acetyl-CoA + H2O + Oxaloacetate (R00351, EC 2.3.3.1, 2.3.3.5). Catalysed by citrate synthase: FAZ97_08820, FAZ97_11155, gltA (FAZ97_20350), gltA (FAZ97_22340), FAZ97_32560, FAZ97_34735; 2-methylcitrate synthase: prpC (FAZ97_16315).
2. Citrate <=> cis-Aconitate. Citrate <=> cis-Aconitate + H2O (R01325, EC 4.2.1.3). Catalysed by aconitate hydratase 2 / 2-methylisocitrate dehydratase: acnB (FAZ97_27095); aconitate hydratase A / 2-methylisocitrate dehydratase: acnA (FAZ97_22395).
3. cis-Aconitate <=> Isocitrate. Isocitrate <=> cis-Aconitate + H2O (R01900, EC 4.2.1.3). Catalysed by aconitate hydratase 2 / 2-methylisocitrate dehydratase: acnB; aconitate hydratase A / 2-methylisocitrate dehydratase: acnA.
4. Isocitrate => Glyoxylate. Isocitrate <=> Succinate + Glyoxylate (R00479, EC 4.1.3.1). Catalysed by isocitrate/methylisocitrate lyase: aceA (FAZ97_06155), FAZ97_28380.
5. Acetyl-CoA + Glyoxylate <=> (S)-Malate. (S)-Malate + CoA <=> Acetyl-CoA + H2O + Glyoxylate (R00472, EC 2.3.3.9). Catalysed by malate synthase: FAZ97_06135.
6. (S)-Malate <=> Oxaloacetate. (S)-Malate + NAD+ <=> Oxaloacetate + NADH + H+ (R00342, EC 1.1.1.37). Catalysed by malate dehydrogenase: FAZ97_22375.

[Reaction sequence 2 (genes listed for only part of it)]
1. D-Ribulose 1,5-bisphosphate => 2-Phosphoglycolate + 3-Phospho-D-glycerate. Reaction R03140. No gene is listed for this step.
2. 2-Phosphoglycolate => Glycolate. 2-Phosphoglycolate + H2O <=> Glycolate + Orthophosphate (R01334, EC 3.1.3.18). Catalysed by phosphoglycolate phosphatase: FAZ97_09830, FAZ97_12515.
3. Glycolate + Oxygen <=> Glyoxylate + Hydrogen peroxide (R00475, EC 1.1.3.15). Catalysed by glycolate dehydrogenase FAD-linked subunit: FAZ97_02335; glycolate dehydrogenase FAD-binding subunit: glcE (FAZ97_02330); glycolate dehydrogenase iron-sulfur subunit: glcF (FAZ97_02325).
4. Hydrogen peroxide => Oxygen. 2 Hydrogen peroxide <=> Oxygen + 2 H2O (R00009, EC 1.11.1.6). Catalysed by catalase: FAZ97_02295, FAZ97_20595.
5. From the product of step 3: Glyoxylate + L-Glutamate => 2-Oxoglutarate + Glycine. Glycine + 2-Oxoglutarate <=> Glyoxylate + L-Glutamate (R00372, EC 2.6.1.44, 2.6.1.-). Catalysed by alanine-glyoxylate transaminase / serine-glyoxylate transaminase / serine-pyruvate transaminase: FAZ97_20890, FAZ97_27175; 2-aminoadipate transaminase: FAZ97_04065, FAZ97_20295.
- Alternative to step 5: Glyoxylate => Glycine. L-Alanine + Glyoxylate <=> Pyruvate + Glycine (R00369, EC 2.6.1.44, 2.6.1.-). Catalysed by alanine-glyoxylate transaminase / serine-glyoxylate transaminase / serine-pyruvate transaminase: FAZ97_20890, FAZ97_27175; 2-aminoadipate transaminase: FAZ97_04065, FAZ97_20295.
6. Glycine => L-Serine. 5,10-Methylenetetrahydrofolate + Glycine + H2O <=> Tetrahydrofolate + L-Serine (R00945, EC 2.1.2.1). Catalysed by glycine hydroxymethyltransferase: FAZ97_11320, FAZ97_18765, FAZ97_30955.
7. L-Serine + Glyoxylate <=> Hydroxypyruvate + Glycine (R00588, EC 2.6.1.45). Catalysed by alanine-glyoxylate transaminase / serine-glyoxylate transaminase / serine-pyruvate transaminase: FAZ97_20890, FAZ97_27175.
8. Hydroxypyruvate => D-Glycerate. D-Glycerate + NAD+ <=> Hydroxypyruvate + NADH + H+ (R01388, EC 1.1.1.29, 1.1.1.81). Catalysed by glycerate dehydrogenase: FAZ97_17875; glyoxylate/hydroxypyruvate/2-ketogluconate reductase: FAZ97_06730, FAZ97_09875; glyoxylate/hydroxypyruvate reductase: FAZ97_00930. Alternatively: D-Glycerate + NADP+ <=> Hydroxypyruvate + NADPH + H+ (R01392, EC 1.1.1.79, 1.1.1.81). Catalysed by glyoxylate/hydroxypyruvate/2-ketogluconate reductase: FAZ97_06730, FAZ97_09875; glyoxylate/hydroxypyruvate reductase: FAZ97_00930.
9. D-Glycerate => 3-Phospho-D-glycerate. Reaction R01514. No gene is listed for this step.
10. From the product of step 7: Glycine => Ammonia. Glycine + Tetrahydrofolate + NAD+ <=> 5,10-Methylenetetrahydrofolate + Ammonia + CO2 + NADH + H+ (R01221, EC 1.4.1.27). Catalysed by glycine cleavage system P protein (glycine dehydrogenase): gcvP (FAZ97_14025); dihydrolipoyl dehydrogenase: lpdA (FAZ97_05610), lpdA (FAZ97_08200), FAZ97_26180; glycine cleavage system T protein (aminomethyltransferase): gcvT (FAZ97_14015); glycine cleavage system H protein: gcvH (FAZ97_14020).

[Further reactions]
- Acetyl-CoA => Acetoacetyl-CoA. 2 Acetyl-CoA <=> CoA + Acetoacetyl-CoA (R00238, EC 2.3.1.9). Catalysed by acetyl-CoA C-acetyltransferase: FAZ97_07410, FAZ97_07440, FAZ97_08845, FAZ97_10670, FAZ97_19635, FAZ97_23090, FAZ97_26520, FAZ97_26640.
- Acetoacetyl-CoA => (R)-3-Hydroxybutanoyl-CoA. (R)-3-Hydroxybutanoyl-CoA + NADP+ <=> Acetoacetyl-CoA + NADPH + H+ (R01977, EC 1.1.1.36). Catalysed by acetoacetyl-CoA reductase: FAZ97_07435, phbB (FAZ97_20085), phbB (FAZ97_26525), FAZ97_33990.
- (R)-3-Hydroxybutanoyl-CoA => Crotonoyl-CoA. (R)-3-Hydroxybutanoyl-CoA <=> Crotonoyl-CoA + H2O (R03027, EC 4.2.1.55). Catalysed by 3-hydroxybutyryl-CoA dehydratase: FAZ97_28770.
- Glyoxylate => 2-Hydroxy-3-oxopropanoate. 2 Glyoxylate <=> 2-Hydroxy-3-oxopropanoate + CO2 (R00013, EC 4.1.1.47). Catalysed by tartronate-semialdehyde synthase: gcl (FAZ97_07780).
- Formate <=> CO2. Formate + NAD+ <=> H+ + CO2 + NADH (R00519, EC 1.17.1.9). Catalysed by formate dehydrogenase major subunit: FAZ97_10325, fdnG (FAZ97_16595); formate dehydrogenase iron-sulfur subunit: FAZ97_10320, fdxH (FAZ97_16600); formate dehydrogenase subunit delta: FAZ97_10330; formate dehydrogenase subunit gamma: FAZ97_10315, FAZ97_16605.
- Oxalyl-CoA => Formyl-CoA. Oxalyl-CoA <=> Formyl-CoA + CO2 (R01908, EC 4.1.1.8). Catalysed by oxalyl-CoA decarboxylase: FAZ97_08100.
- Formyl-CoA => Oxalyl-CoA + Formate. Formyl-CoA + Oxalate <=> Formate + Oxalyl-CoA (R07290, EC 2.8.3.16). Catalysed by formyl-CoA transferase: frc (FAZ97_08095), frc (FAZ97_24040).
- Glycolaldehyde <=> Glycolate. Glycolaldehyde + NAD+ + H2O <=> Glycolate + NADH + H+ (R01333, EC 1.2.1.21). Catalysed by lactaldehyde dehydrogenase / glycolaldehyde dehydrogenase: aldA (FAZ97_24695), aldA (FAZ97_30170).
- Glycolate <=> Glyoxylate. Glycolate + NADP+ <=> Glyoxylate + NADPH + H+ (R00465, EC 1.1.1.79). Catalysed by glyoxylate/hydroxypyruvate/2-ketogluconate reductase: FAZ97_06730, FAZ97_09875; glyoxylate/hydroxypyruvate reductase: FAZ97_00930.
- Glycolate => Glyoxylate. Glycolate + Acceptor <=> Glyoxylate + Reduced acceptor (R00476, EC 1.1.99.14). Catalysed by glycolate dehydrogenase FAD-linked subunit: FAZ97_02335; glycolate dehydrogenase FAD-binding subunit: glcE; glycolate dehydrogenase iron-sulfur subunit: glcF.
- Glycolate <=> Glyoxylate. Glycolate + NAD+ <=> Glyoxylate + NADH + H+ (R00717, EC 1.1.1.29). Catalysed by glycerate dehydrogenase: FAZ97_17875.
- L-Glutamate => L-Glutamine. ATP + L-Glutamate + Ammonia <=> ADP + Orthophosphate + L-Glutamine (R00253, EC 6.3.1.2). Catalysed by glutamine synthetase: glnA (FAZ97_05515), FAZ97_23795.
- Hydroxypyruvate <=> 2-Hydroxy-3-oxopropanoate (R01394, EC 5.3.1.22). Catalysed by hydroxypyruvate isomerase: hyi (FAZ97_07785), FAZ97_32900.
- D-Glycerate <=> 2-Hydroxy-3-oxopropanoate. D-Glycerate + NAD+ <=> 2-Hydroxy-3-oxopropanoate + NADH + H+ (R01745, EC 1.1.1.60). Catalysed by 2-hydroxy-3-oxopropionate reductase: FAZ97_07790.
- D-Glycerate <=> 2-Hydroxy-3-oxopropanoate. D-Glycerate + NADP+ <=> 2-Hydroxy-3-oxopropanoate + NADPH + H+ (R01747, EC 1.1.1.60). Catalysed by 2-hydroxy-3-oxopropionate reductase: FAZ97_07790.
- D-Glycerate => 2-Phospho-D-glycerate. D-Glycerate + ATP <=> 2-Phospho-D-glycerate + ADP (R08572, EC 2.7.1.165). Catalysed by glycerate 2-kinase: FAZ97_07265.
- Acetate => Acetyl-CoA. ATP + Acetate + CoA <=> AMP + Diphosphate + Acetyl-CoA (R00235, EC 6.2.1.1). Catalysed by acetyl-CoA synthetase: acs (FAZ97_09005), FAZ97_14930.
- 4-Hydroxy-2-oxoglutarate <=> Pyruvate + Glyoxylate (R00470, EC 4.1.3.42). Catalysed by 2-dehydro-3-deoxyphosphogluconate aldolase / (4S)-4-hydroxy-2-oxoglutarate aldolase: eda (FAZ97_02000).
- N-Formylderivatives => Formate. N-Formyl-L-glutamate + H2O <=> Formate + L-Glutamate (R00525, EC 3.5.1.68). Catalysed by N-formylglutamate deformylase: hutG (FAZ97_17840).
- N-Formylderivatives => Formate. 10-Formyltetrahydrofolate + H2O <=> Formate + Tetrahydrofolate (R00944, EC 3.5.1.10). Catalysed by formyltetrahydrofolate deformylase: purU (FAZ97_01590), purU (FAZ97_18295), purU (FAZ97_18845).
- N-Formylderivatives => Formate. L-Formylkynurenine + H2O <=> Formate + L-Kynurenine (R01959, EC 3.5.1.9). Catalysed by arylformamidase: kynB (FAZ97_02575).
- meso-Tartaric acid <=> 2-Hydroxy-3-oxosuccinate. meso-Tartaric acid + NAD+ <=> 2-Hydroxy-3-oxosuccinate + NADH + H+ (R02545, EC 1.1.1.93). Catalysed by tartrate dehydrogenase/decarboxylase / D-malate dehydrogenase: FAZ97_15465, FAZ97_24500, FAZ97_32110.
- (R,R)-Tartaric acid <=> 2-Hydroxy-3-oxosuccinate. (R,R)-Tartaric acid + NAD+ <=> 2-Hydroxy-3-oxosuccinate + NADH + H+ (R06180, EC 1.1.1.93). Catalysed by tartrate dehydrogenase/decarboxylase / D-malate dehydrogenase: FAZ97_15465, FAZ97_24500, FAZ97_32110.

This pathway is Glyoxylate and dicarboxylate metabolism - Paraburkholderia acidiphila.
KEGG pathway pacp00630
Class: Metabolism > Carbohydrate metabolism

[Modules complete in this genome]
- Glyoxylate cycle (M00012)
- Glycine cleavage system (M00621)
